L-serine biosynthesis in Mariniblastus fucicola

Class: Amino-acid biosynthesis. Proteins placed by automatic annotation (unreviewed entries).

Sub-pathway: L-serine from 3-phospho-D-glycerate
Step 1 of 3: phosphoglycerate dehydrogenase (EC 1.1.1.95); 2-oxoglutarate reductase (EC 1.1.1.399). Genes: serA_2 (MFFC18_37120, A0A5B9PBW7)
  (2R)-3-phosphoglycerate + NAD(+) = 3-phosphooxypyruvate + NADH + H(+) [RHEA:12641]
  (R)-2-hydroxyglutarate + NAD(+) = 2-oxoglutarate + NADH + H(+) [RHEA:49612]
Step 2 of 3: phosphoserine transaminase (EC 2.6.1.52). Genes: serC (MFFC18_37130, A0A5B9PE84)
  O-phospho-L-serine + 2-oxoglutarate = 3-phosphooxypyruvate + L-glutamate [RHEA:14329]
  4-(phosphooxy)-L-threonine + 2-oxoglutarate = (R)-3-hydroxy-2-oxo-4-phosphooxybutanoate + L-glutamate [RHEA:16573]
